Phenylalanine metabolism in Kingella bonacorsii
Subsystem of 2796361.3 (emmamglass/ProbioticsAndWomensHealth), a genome-scale metabolic model of Kingella bonacorsii. It holds 12 reactions and 12 genes.
The model file names no subsystems; reactions are grouped by the subsystem or pathway that their identifiers have in BiGG, VMH, KEGG or MetaCyc, so a group may be only a fragment of its pathway.
Gene identifiers with a prefix, such as koa:H3L93_05605, appear to be sequence matches in KEGG and can belong to other species.

reaction | equation | compartment | EC | gene rule | PMID
Phenylalanine Transaminase | Phenylpyruvate + L-Glutamate <-> L-Phenylalanine + 2-Oxoglutarate | cytosol | 2.6.1.1, 2.6.1.5, 2.6.1.57 | koa:H3L93_05605 or koa:H3L93_09345 or koa:H3L93_06590 | -
L-Phenylalanine Ammonia-Lyase (Trans-Cinnamate-Forming) | L-Phenylalanine -> (E)-Cinnamate + NH3 | cytosol | 4.3.1.24, 4.3.1.25, 4.3.1.5 | - | -
rxn01039 | NADH + Acetate + 2 H+ + Benzoate <-> 2 H2O + NAD + (E)-Cinnamate | cytosol | - | - | -
2,3-Dehydroadipyl-Coa Hydratase | (3S)-3-Hydroxyadipyl-CoA <-> 5-Carboxy-2-pentenoyl-CoA + H2O | cytosol | 4.2.1.17 | dex:HWD60_13890 | -
2-phenylacetamide amidohydrolase | 2-Phenylacetamide + H2O + H+ <-> NH3 + PACT | cytosol | 3.5.1.4 | vei:Veis_0353 or lagg:B0E33_10030 | -
Phenylacetate-Coa Ligase | ATP + CoA + PACT -> Phenylacetyl-CoA + PPi + AMP + 2 H+ | cytosol | 6.2.1.30 | dba:Dbac_1405 or dwd:DSCW_47150 | -
R09840 | H2O + Phenylacetyl-CoA -> 2-phenylacetate + CoA + H+ | cytosol | 3.1.2.- | hml:HmaOT1_14165 | -
phenylacetyl-CoA:quinone oxidoreductase | H2O + 2 Chinone + Phenylacetyl-CoA <-> Phenylglyoxylyl-CoA + 2 Quinol | cytosol | 1.17.5.1 | eba:ebA5392 | -
phenylglyoxylyl-CoA hydrolase | H2O + Phenylglyoxylyl-CoA -> Benzoylformate + CoA + H+ | cytosol | 3.1.2.25 | eba:ebA5392 | -
N-Benzoylglycine amidohydrolase | Hippurate + H2O <-> Glycine + Benzoate | cytosol | 3.5.1.32 | ara:Arad_9070 | -
benzoate,NADPH:oxygen oxidoreductase (2-hydroxylating) | NADPH + O2 + H+ + Benzoate -> H2O + NADP + SALC | cytosol | 1.14.13.- | - | -
Caffeoyl-CoA O-methyltransferase | Caffeoyl-CoA + S-Adenosyl-L-methionine <-> Feruloyl-CoA + S-Adenosyl-homocysteine + H+ | cytosol | 2.1.1.104 | npu:Npun_R3683 | -